Organism: Vanilla planifolia
Source: MapMan bin assignment (PLAZA 5.0)

Genes assigned to this bin (1):
- HPP92_011840

MapMan bin: Solute transport > carrier-mediated transport > CDF superfamily > CDF family > iron/zinc cation transporter (Fe/Zn-CDF)
Identifier: 24.2.9.2.1
Parent bin: Solute transport > carrier-mediated transport > CDF superfamily > CDF family
